EMBL GEMs Paenibacillus pabuli NBRC 13638: Fructose and mannose metabolism
Organism: Paenibacillus pabuli NBRC 13638
3 reactions and 5 genes.
The model file names no subsystems; reactions are grouped by the subsystem or pathway that their identifiers have in BiGG, VMH, KEGG or MetaCyc, so a group may be only a fragment of its pathway.

1. D Fructose 1 phosphate D glyceraldehyde 3 phosphate lyase (FBA2), EC 4.1.2.13
   D-Fructose 1-phosphate ⇌ Dihydroxyacetone phosphate + D-Glyceraldehyde  (cytosol)
   Genes: WP_062322556.1 or WP_062329669.1

2. L-rhamnose transport via proton symport (RMNt)
   H+ [extracellular space] + L-Rhamnose [extracellular space] → H+ [cytosol] + L-Rhamnose [cytosol]

3. D sorbitol dehydrogenase  D fructose producing (SBTD_D2), EC 1.1.1.15
   NAD+ + D-Sorbitol → D-Fructose + H+ + NADH  (cytosol)
   Genes: WP_062318893.1 or WP_062328289.1 or WP_082703992.1

Genes: WP_062322556.1, WP_062329669.1, WP_062318893.1, WP_062328289.1, WP_082703992.1